AGORA2 Rhodococcus erythropolis BG43: Tyrosine metabolism
Organism: Rhodococcus erythropolis BG43
12 reactions and 18 genes.

1. 3-Hydroxyphenylacetate,NADH:oxygen oxidoreductase (3-hydroxylating), EC 1.14.13.3
   3-Hydroxyphenylacetate + H+ + NADH + O2 → (3,4-dihydroxyphenyl)acetate + H2O + NAD+  (cytosol)
   Genes: Rhodococcus_erythropolis_BG43__.RAST.CDS.5349

2. 3,4-dihydroxyphenylacetate 2,3-dioxygenase, EC 1.13.11.15
   (3,4-dihydroxyphenyl)acetate + O2 → 5-Carboxymethyl-2-hydroxymuconate semialdehyde + H+  (cytosol)
   Genes: Rhodococcus_erythropolis_BG43__.RAST.CDS.6237

3. 4-hydroxyphenylacetate,nadh[c]:oxygen oxidoreductase (3-hydroxylating), EC 1.14.13.3
   4-hydroxyphenylacetate + H+ + NADH + O2 → (3,4-dihydroxyphenyl)acetate + H2O + NAD+  (cytosol)
   Genes: Rhodococcus_erythropolis_BG43__.RAST.CDS.5349

4. 5 carboxy 2 oxohept 3 enedioate decarboxylation, EC 4.1.1.68
   5-Carboxy-2-oxohept-3-enedioate + H+ → 2-Hydroxyhepta-2-4-dienedioate + CO2  (cytosol)
   Genes: Rhodococcus_erythropolis_BG43__.RAST.CDS.2362

5. 2-hydroxyhepta-2,4-diene-1,7-dioate isomerase, EC 4.1.1.68
   2-Hydroxyhepta-2-4-dienedioate ⇌ 2-Oxohept-3-ene-1,7-dioate  (cytosol)
   Genes: Rhodococcus_erythropolis_BG43__.RAST.CDS.2362

6. 2-oxo-hept-3-ene-1,7-dioate hydratase, EC 4.2.1.-
   2-Oxohept-3-ene-1,7-dioate + H2O → 2,4-Dihydroxyhept-2-enedioate  (cytosol)
   Genes: Rhodococcus_erythropolis_BG43__.RAST.CDS.1026

7. 2,4-dihydroxyhept-2-ene-1,7-dioic acid aldolase, EC 4.1.2.52
   2,4-Dihydroxyhept-2-enedioate → Pyruvate + Succinic semialdehyde  (cytosol)
   Genes: Rhodococcus_erythropolis_BG43__.RAST.CDS.544

8. Arogenate dehydrogenase (NAD+), EC 1.3.1.43
   L-Arogenate + NAD+ ⇌ CO2 + NADH + L-tyrosine  (cytosol)
   Genes: Rhodococcus_erythropolis_BG43__.RAST.CDS.326

9. Arogenate dehydrogenase (NADP+), EC 1.3.1.78
   L-Arogenate + NADP+ ⇌ CO2 + NADPH + L-tyrosine  (cytosol)
   Genes: Rhodococcus_erythropolis_BG43__.RAST.CDS.326

10. Tyrosine Transaminase, EC 2.6.1.1, 2.6.1.5, 2.6.1.57, 2.6.1.9
   2-Oxoglutarate + L-tyrosine ⇌ 3-(4-hydroxyphenyl)pyruvate + L-glutamate  (cytosol)
   Genes: (Rhodococcus_erythropolis_BG43__.RAST.CDS.986 or Rhodococcus_erythropolis_BG43__.RAST.CDS.305 or Rhodococcus_erythropolis_BG43__.RAST.CDS.554 or Rhodococcus_erythropolis_BG43__.RAST.CDS.1051 or Rhodococcus_erythropolis_BG43__.RAST.CDS.2096 or Rhodococcus_erythropolis_BG43__.RAST.CDS.1012) or ((Rhodococcus_erythropolis_BG43__.RAST.CDS.311 or Rhodococcus_erythropolis_BG43__.RAST.CDS.5062) and Rhodococcus_erythropolis_BG43__.RAST.CDS.3278)

11. 4-Hydroxyphenylpyruvate:Oxygen Oxidoreductase, EC 1.13.11.27
   3-(4-hydroxyphenyl)pyruvate + O2 → CO2 + homogentisate  (cytosol)
   Genes: Rhodococcus_erythropolis_BG43__.RAST.CDS.3645 or Rhodococcus_erythropolis_BG43__.RAST.CDS.4993

12. Methylamine:(acceptor) oxidoreductase (deaminating)
   Oxidized ferredoxin + H2O + methylammonium → formaldehyde + Reduced ferredoxin + Ammonium  (cytosol)
   Genes: Rhodococcus_erythropolis_BG43__.RAST.CDS.5282